Organism: Hyphomonas neptunium ATCC 15444. Proteins placed by automatic annotation (unreviewed entries).

Sub-pathway: XMP from IMP
Step 1 of 1: IMP dehydrogenase (EC 1.1.1.205). Genes: guaB (HNE_1804, Q0C185)
  IMP + NAD(+) + H2O = XMP + NADH + H(+) [RHEA:11708]

Pathway: XMP biosynthesis via de novo pathway (purine metabolism) in Hyphomonas neptunium ATCC 15444.
